A KEGG organism pathway
Organism: Microbacterium foliorum (Prokaryotes > Bacteria > Actinomycetota > Microbacterium)
Projected from a reference pathway through KEGG orthologs, so not all of it need apply to this organism.

## Genes
DXT68_04710: hypothetical protein [K12373; EC 3.2.1.52]
DXT68_04755: beta-N-acetylhexosaminidase [K12373; EC 3.2.1.52]
DXT68_16500: alpha-mannosidase [K01191; EC 3.2.1.24]
DXT68_15590: alpha-mannosidase [K01191; EC 3.2.1.24]
DXT68_02935: alpha-L-fucosidase [K01206; EC 3.2.1.51]

This pathway is Other glycan degradation - Microbacterium foliorum.
KEGG pathway mfol00511
Class: Metabolism > Glycan biosynthesis and metabolism
